Organism: Pseudomonas spelaei. Proteins placed by automatic annotation (unreviewed entries).

Member: aconitate hydratase (EC 4.2.1.3); 2-methylisocitrate dehydratase (EC 4.2.1.99). Genes: acnB (GNF76_22365, A0A6I3W8S9)
  citrate = D-threo-isocitrate [RHEA:10336]
  (2S,3R)-3-hydroxybutane-1,2,3-tricarboxylate = 2-methyl-cis-aconitate + H2O [RHEA:17941]
Member: methylisocitrate lyase (EC 4.1.3.30). Genes: prpB (GNF76_10535, A0A6I3WA21)
  (2S,3R)-3-hydroxybutane-1,2,3-tricarboxylate = pyruvate + succinate [RHEA:16809]
Member: 2-methylcitrate dehydratase (EC 4.2.1.79). Genes: prpD (GNF76_10515, A0A6I3W2J6)
  (2S,3S)-2-methylcitrate = 2-methyl-cis-aconitate + H2O [RHEA:17725]

Pathway: propanoate degradation (organic acid metabolism) in Pseudomonas spelaei.
